# Folate transport and metabolism - Crassaminicella indica
KEGG pathway cras04981
Organism: Crassaminicella indica (Prokaryotes > Bacteria > Clostridia > Crassaminicella)
Derived from the reference map by orthology, which does not show that the pathway is active here.
Class: Organismal Systems > Digestive system

[Genes]
KVH43_07990: 5-formyltetrahydrofolate cyclo-ligase [K01934; EC 6.3.3.2]
KVH43_11390: serine hydroxymethyltransferase [K00600; EC 2.1.2.1]
